Organism: Lonicera japonica
Source: MapMan bin assignment (PLAZA 5.0)

Genes assigned to this bin (3):
- Lj5C215G13
- Lj5C215T12
- Lj5A215G58

MapMan bin: Cell wall organisation > hemicellulose > xyloglucan > modification and degradation > 1,2-alpha-fucosidase
Identifier: 21.2.1.2.3
Parent bin: Cell wall organisation > hemicellulose > xyloglucan > modification and degradation
